Organism: Rubripirellula amarantea. Proteins placed by automatic annotation (unreviewed entries).

Other members. Genes: lplA (Pla22_22720, A0A5C5WXM4)

Pathway: protein lipoylation via exogenous pathway (protein modification) in Rubripirellula amarantea.
